Dimethylallyl diphosphate biosynthesis in Vibrio gigantis

Class: Isoprenoid biosynthesis. Proteins placed by automatic annotation (unreviewed entries).

Sub-pathway: dimethylallyl diphosphate from (2E)-4-hydroxy-3-methylbutenyl diphosphate
Step 1 of 1: 4-hydroxy-3-methylbut-2-enyl diphosphate reductase (EC 1.17.7.4). Genes: ispH (F4W18_21890, A0A5M9N9G9)
  dimethylallyl diphosphate + 2 oxidized [2Fe-2S]-[ferredoxin] + H2O = (2E)-4-hydroxy-3-methylbut-2-enyl diphosphate + 2 reduced [2Fe-2S]-[ferredoxin] + 2 H(+) [RHEA:24825]
  isopentenyl diphosphate + 2 oxidized [2Fe-2S]-[ferredoxin] + H2O = (2E)-4-hydroxy-3-methylbut-2-enyl diphosphate + 2 reduced [2Fe-2S]-[ferredoxin] + 2 H(+) [RHEA:24488]
